A KEGG organism pathway
Organism: Struthio camelus australis (South African ostrich) (Eukaryotes > Animals > Birds > Palaeognathae)
The steps and any description are KEGG's general ones. This genome's genes are matched to them by orthology.

## Interactions and regulation (reference wiring, genes placed by orthology)
* Key: -> activation, -| inhibition, => induced expression, =| repressed expression, --- binding, -+- dissociation, ..> indirect effect, -/- lost interaction, ... state change.
* NCBP1/104141617 [NCBP1] --- NCBP2/104150632 [NCBP2]; UPF1
* NUDT21 --- CPSF7/CPSF6
* CLP1 --- PCF11
* the complex of FIP1L1/104150957 [FIP1L1] + CPSF3 + CPSF2 + CPSF1 + CPSF4/CPSF4L --- the complex of WDR33 + WDR82 + PPP1CB/PPP1CC/104139500 [PPP1C] + SSU72
* SYMPK --- the complex of CSTF1 + CSTF2 + CSTF3
* MSI1/DAZAP1/104154165 [MSI] --- PABPC4/PABPC1L/PABPC1
* ETF1 --- the complex of UPF1 + UPF2 + UPF3B/UPF3A
* the complex of UPF1 + UPF2 + UPF3B/UPF3A --- GSPT1
* GSPT1 --- PABPC4/PABPC1L/PABPC1
* SMG1 --- PPP2CB group (PPP2CB, PPP2CA, PPP2R2B, PPP2R2C, PPP2R2A, PPP2R2D, PPP2R3A, PPP2R3B, PPP2R3C, PPP2R5A, PPP2R5D, PPP2R5E, PPP2R5C); SMG7
* SMG1 -> UPF1 (phosphorylation, binding/association)
* SMG7 --- SMG5; UPF1
* SMG5 --- UPF1
* PPP2CB group --- SMG5; SMG6
* SMG6 --- UPF1
* HBS1L --- PELO

## Genes
* NCBP1 (104145887): nuclear cap-binding protein subunit 1 [K12882]
* 104141617: nuclear cap-binding protein subunit 1 isoform X1 [K12882]
* NCBP2 (104153235): nuclear cap-binding protein subunit 2 [K12883]
* 104150632: nuclear cap-binding protein subunit 2 [K12883]
* UPF3B (104142210): regulator of nonsense transcripts 3B [K14328]
* UPF3A (104138077): regulator of nonsense transcripts 3A [K14328]
* RBM8A (104137991): RNA-binding protein 8A [K12876]
* MAGOH (104149588): protein mago nashi homolog [K12877]
* CASC3 (104149098): protein CASC3 [K14323]
* EIF4A3 (104151831): eukaryotic initiation factor 4A-III [K13025; EC 5.6.2.7]
* SAP18 (104151618): histone deacetylase complex subunit SAP18 [K14324]
* PNN (104141587): pinin [K13114]
* RNPS1 (104142255): RNA-binding protein with serine-rich domain 1 [K14325]
* ALYREF (104140212): THO complex subunit 4 [K12881]
* 104149143: ATP-dependent RNA helicase DDX19B [K18655; EC 5.6.2.7]
* GLE1 (104150648): nucleoporin GLE1 isoform X1 [K18723]
* NXT2 (104150939): NTF2-related export protein 2 [K14285]
* SRRM1 (104139870): serine/arginine repetitive matrix protein 1 [K13171]
* RNGTT (104139923): mRNA-capping enzyme isoform X1 [K13917; EC 2.7.7.50, 3.6.1.74]
* RNMT (104151290): mRNA cap guanine-N7 methyltransferase [K00565; EC 2.1.1.56]
* TARDBP (104141872): TAR DNA-binding protein 43 [K23600]
* PABPN1L (104145371): embryonic polyadenylate-binding protein 2 [K14396]
* NUDT21 (104146283): cleavage and polyadenylation specificity factor subunit 5 [K14397]
* CPSF7 (104140770): LOW QUALITY PROTEIN: cleavage and polyadenylation specificity factor subunit 7 [K14398]
* CPSF6 (104142042): cleavage and polyadenylation specificity factor subunit 6 isoform X1 [K14398]
* PAPOLG (104143444): poly(A) polymerase gamma isoform X1 [K14376; EC 2.7.7.19]
* PAPOLA (104144437): poly(A) polymerase alpha isoform X1 [K14376; EC 2.7.7.19]
* CLP1 (104139305): polyribonucleotide 5'-hydroxyl-kinase Clp1 [K14399; EC 2.7.1.78]
* PCF11 (104147834): LOW QUALITY PROTEIN: pre-mRNA cleavage complex 2 protein Pcf11 [K14400]
* CPSF1 (104142156): cleavage and polyadenylation specificity factor subunit 1 [K14401]
* CPSF2 (104153774): cleavage and polyadenylation specificity factor subunit 2 isoform X1 [K14402]
* CPSF3 (104147604): cleavage and polyadenylation specificity factor subunit 3 isoform X1 [K14403; EC 3.1.27.-]
* CPSF4 (104150828): cleavage and polyadenylation specificity factor subunit 4 [K14404]
* CPSF4L (104140081): putative cleavage and polyadenylation specificity factor subunit 4-like protein [K14404]
* FIP1L1 (104148713): pre-mRNA 3'-end-processing factor FIP1 [K14405]
* 104150957: pre-mRNA 3'-end-processing factor FIP1-like [K14405]
* WDR33 (104140751): pre-mRNA 3' end processing protein WDR33 isoform X1 [K15542]
* WDR82 (104139420): WD repeat-containing protein 82 [K14962]
* PPP1CB (104144977): serine/threonine-protein phosphatase PP1-beta catalytic subunit [K06269; EC 3.1.3.16]
* PPP1CC (104138775): serine/threonine-protein phosphatase PP1-gamma catalytic subunit [K06269; EC 3.1.3.16]
* 104139500: serine/threonine-protein phosphatase PP1-alpha catalytic subunit [K06269; EC 3.1.3.16]
* SSU72 (104141928): RNA polymerase II subunit A C-terminal domain phosphatase SSU72 [K15544; EC 3.1.3.16]
* CSTF1 (104150024): cleavage stimulation factor subunit 1 isoform X1 [K14406]
* CSTF2 (104150612): cleavage stimulation factor subunit 2 [K14407]
* CSTF3 (104149506): cleavage stimulation factor subunit 3 [K14408]
* SYMPK (104141250): symplekin [K06100]
* MSI1 (104152252): RNA-binding protein Musashi homolog 1 [K14411]
* 104154165: RNA-binding protein Musashi homolog 2-like [K14411]
* DAZAP1 (104139394): DAZ-associated protein 1 [K14411]
* PABPC4 (104149072): polyadenylate-binding protein 4 [K13126]
* PABPC1L (104141695): polyadenylate-binding protein 1-like isoform X1 [K13126]
* PABPC1 (104144786): polyadenylate-binding protein 1 [K13126]
* ETF1 (104154036): eukaryotic peptide chain release factor subunit 1 [K03265]
* GSPT1 (104149693): eukaryotic peptide chain release factor GTP-binding subunit ERF3A [K03267]
* UPF1 (104146491): regulator of nonsense transcripts 1 [K14326; EC 5.6.2.5, 5.6.2.3]
* UPF2 (104149408): regulator of nonsense transcripts 2 isoform X1 [K14327]
* SMG1 (104149759): serine/threonine-protein kinase SMG1 [K08873; EC 2.7.11.1]
* SMG7 (104142630): protein SMG7 isoform X1 [K14409]
* SMG5 (104139374): protein SMG5 [K11125]
* SMG6 (104138013): telomerase-binding protein EST1A [K11124; EC 3.1.-.-]
* PPP2CB (104152075): serine/threonine-protein phosphatase 2A catalytic subunit beta isoform [K04382; EC 3.1.3.16]
* PPP2CA (104146932): serine/threonine-protein phosphatase 2A catalytic subunit alpha isoform [K04382; EC 3.1.3.16]
* PPP2R2B (104146964): serine/threonine-protein phosphatase 2A 55 kDa regulatory subunit B beta isoform [K04354]
* PPP2R2C (104151390): protein phosphatase 2, regulatory subunit B, gamma isoform X1 [K04354]
* PPP2R2A (104138191): serine/threonine-protein phosphatase 2A 55 kDa regulatory subunit B alpha isoform isoform X1 [K04354]
* PPP2R2D (104141287): serine/threonine-protein phosphatase 2A 55 kDa regulatory subunit B delta isoform [K04354]
* PPP2R3A (104154201): serine/threonine-protein phosphatase 2A regulatory subunit B'' subunit alpha [K11583]
* PPP2R3B (104138685): serine/threonine-protein phosphatase 2A regulatory subunit B'' subunit beta isoform X1 [K11583]
* PPP2R3C (104141569): serine/threonine-protein phosphatase 2A regulatory subunit B'' subunit gamma isoform X1 [K11583]
* PPP2R5A (104140288): serine/threonine-protein phosphatase 2A 56 kDa regulatory subunit alpha isoform [K11584]
* PPP2R5D (104142941): serine/threonine-protein phosphatase 2A 56 kDa regulatory subunit delta isoform isoform X1 [K11584]
* PPP2R5E (104141410): serine/threonine-protein phosphatase 2A 56 kDa regulatory subunit epsilon isoform isoform X1 [K11584]
* PPP2R5C (104144460): serine/threonine-protein phosphatase 2A 56 kDa regulatory subunit gamma isoform [K11584]
* HBS1L (104153168): HBS1-like protein [K14416]
* PELO (104146897): protein pelota homolog [K06965]

Name of this pathway: mRNA surveillance pathway - Struthio camelus australis (South African ostrich)
KEGG pathway scam03015
Class: Genetic Information Processing > Translation
